AT4G16750 targets
Arabidopsis thaliana, PlantRegMap

Family: ERF
Product: Integrase-type DNA-binding superfamily protein
Method: promoter motif matches that lie in conserved elements or pass the FunTFBS conservation filter

Targets with a functional binding site (FunTFBS) (240):
2-Cys Prx B, ABI4, ADNT1, ADR1-L2, AP1, APO4, ARO1, AT1G02890, AT1G04684, AT1G06148, AT1G06750, AT1G06840, AT1G08845, AT1G12020, AT1G16270, AT1G20060, AT1G20065, AT1G20100, AT1G20110, AT1G20290, AT1G26640, AT1G26650, AT1G29470, AT1G32530, AT1G33260,
AT1G34020, AT1G47497, AT1G52510, AT1G56180, AT1G69070, AT1G71730, AT1G71740, AT1G72500, AT1G73940, AT1G74370, AT1G75810, AT1G76960, AT1G77122, AT1G77480, AT1G80930, AT2G02780, AT2G04280, AT2G04540, AT2G12190, AT2G13422, AT2G16760, AT2G20060, AT2G20780, AT2G20784, AT2G21690,
AT2G21700, AT2G22900, AT2G25800, AT2G31920, AT2G37310, AT2G37320, AT2G37585, AT2G38330, AT2G40480, AT2G42320, AT2G44410, AT2G45460, AT2G45820, AT2G46160, AT3G01930, AT3G04490, AT3G05250, AT3G06150, AT3G07300, AT3G13275, AT3G13277, AT3G13500, AT3G13910, AT3G22180, AT3G23090,
AT3G25805, AT3G26490, AT3G26950, AT3G27770, AT3G42130, AT3G43410, AT3G44430, AT3G44840, AT3G45820, AT3G45830, AT3G45880, AT3G49230, AT3G50230, AT3G50250, AT3G50790, AT3G52860, AT3G53400, AT3G53402, AT3G53890, AT3G54804, AT3G57780, AT3G59068, AT3G60270, AT3G61715, AT3G62810,
AT4G01400, AT4G02465, AT4G02940, AT4G10740, AT4G10750, AT4G13110, AT4G14145, AT4G15830, AT4G16710, AT4G18230, AT4G19610, AT4G24231, AT4G24840, AT4G25210, AT4G26480, AT4G27720, AT4G28020, AT4G28550, AT4G30097, AT4G30100, AT4G33467, AT4G33500, AT4G33960, AT4G35730, AT5G01175,
AT5G02021, AT5G05550, AT5G06700, AT5G07760, AT5G08415, AT5G16235, AT5G19960, AT5G24980, AT5G28660, AT5G38720, AT5G38730, AT5G49530, AT5G53070, AT5G54860, AT5G55855, AT5G58000, AT5G58575, AT5G59060, AT5G59070, AT5G59945, AT5G60710, AT5G61170, AT5G64670, AT5G64680, AT5G65340,
ATDUF1, ATL43, ATN1, BSK10, CDC48C, CDI, CEV1, CIPK18, COB, Cpn60alpha2, CPSF73-II, CSI1, CYSB, DBE1, DEAR2, DI21, DIT2.1, DRB4, EDA16, ELC, emb2411, emb2734, EMB3135, ENO1, FLA15,
FLA17, FRS6, GALS1, GATA6, GATL4, GCL2, GSTF10, HAM2, HDA15, HIT3, HSFA3, IMD2, IMS1, KCS14, LpxC1, LpxC4, MAA3, MAML-4, MEE48, MEF19, MLO9, MS5, MSR1, MSR2, NF-YC11,
NKS1, NOV, NP3, PAB2, PDE320, PEP, PGSIP6, PUB22, PUB23, PYL7, RAD23A, RAE1, RAS1, RCAR1, RECQL2, RIBA2, RLK, ROS3, RPB5E, RUS1, RVE8, SAR3, SCL28, SETH3, SHI,
SIRB, SKIP5, smB, SOS5, SPL1, SS4, STY1, SUT2, TIM13, TRM21, UGT71B1, UGT71B6, XT2, XXT5, ZPR1

Targets with a motif in a conserved element (881):
AT5G06120, AT3G01060, AT4G31441, NF-YB11, AT3G03890, SAR1, LFR, EMB3142, FEI1, AT5G03890, AT1G73820, AT2G25200, B160, LOH1, AT3G56120, CAT5, ARF16, SK2, STV1, AT1G48560, AT2G44198, AT2G41225, OLEO1, AT1G70000, AT2G45530,
AT5G50230, UPL1, MYC3, HB26, AT1G03350, NMNAT, PRMT3, AT2G44730, Y14, AT3G19274, AT1G49150, AT4G28010, MUR3, AT4G18940, CAT9, OPT4, PIMT2, CFM2, AT1G69080, AT5G07960, AT3G02080, EME1A, TBL42, AT4G40050, EC1.4,
ENODL7, AT4G31250, LARP6a, AT5G44330, ATG10, AT5G19300, MOS7, MEF29, ACS8, AT1G72530, HIT1, FATB, AT2G17850, AT5G63940, AT1G04945, AT1G59359, TRM10, AT5G58410, AT1G63980, GEK1, AT1G28540, ATMG01380, AT3G16010, AT2G48100, RID3,
AT1G29030, FSD3, AT2G35050, KDTA, AT1G64500, AT1G72090, NTRC, AT3G57570, PGR5, HCA2, Lhca6, NAC019, AT3G08910, NDPK2, AT2G48080, TPR3, AT4G36105, AT5G66270, RAP2.7, AT1G51440, CLUB, AT1G09870, OTP43, AT1G30800, AT2G04790,
GMD1, POM1, AT5G59740, AT4G38410, ASG3, NF-YC1, AT5G42770, EULS3, OPS, AT1G24620, AT2G43930, IQD3, PHT1;8, AT4G39838, STP6, AT5G67170, AT3G29310, MSL4, AT1G62590, AT1G02160, AT3G11450, ELO3, AT2G44255, PABN1, AT5G13760,
AT2G46900, SULTR4;2, AT5G25754, AT1G20691, AT1G05840, AT5G02870, AT5G18200, AT3G16990, AT3G19630, AT2G01060, AT3G05300, AT1G55890, AT3G09630, AT4G02725, AT3G58600, AT4G01870, AT1G62333, AGP18, AT4G19150, AT5G11960, AT4G39345, AT1G08710, MLO13, ABCB9, AT3G29305,
AT2G05920, BIOF, AT1G14310, AT5G04885, AT1G71350, EXP3, TOM22-V, AT3G09410, PLS, AT1G15165, EXPB3, PSAO, AT3G50651, TIM17-2, DBP1, HPY2, AT5G05670, AT1G21610, ATRPAC42, MRPL11, GSA1, AT4G37520, FIP2, AT2G44970, AT1G06720,
AT3G25716, AT1G03650, AT5G16210, AT1G29250, SP1L5, HY5, NF-YC4, AT5G51110, AT2G43800, NDL3, AT3G61800, CCS, AT1G14060, HAOX2, TPR16, AT4G38140, AT1G77170, NUDX19, AT1G78780, UBP7, AT4G32900, CSR1, NHL25, SDG20, AT3G56770,
MYB122, AT5G54720, AT2G29820, AT3G17740, AT1G63390, AT4G36550, FHY1, AT5G56940, TIFY7, AT5G13340, AT2G07746, HEB1, HAG1, CPK5, AT2G36030, AT1G02816, AT1G10720, AT3G44010, AT1G02960, PBC1, MIRO1, AT1G33250, AT3G18410, AT1G33415, CUL1,
AT3G60805, AT1G43860, AT4G13720, AT1G79290, XXT4, RHB1A, AT1G50510, SDH1-2, AT1G23180, AT5G49110, AT5G17360, AT3G61010, AT1G52750, AT1G30475, AT3G55160, AT1G78280, ACC1, RS31a, CKB2, AT1G62780, AT5G18540, AT2G17030, AT5G25080, AT4G30845, ULT1,
AT5G11850, CML37, AT1G65020, AT3G12930, AT2G41760, AT1G62970, AT3G26630, ENA, AT3G03610, AT3G47010, MTM1, AT3G24840, AT3G03150, PnsL2, MORF1, AT5G08200, EMB1789, AT3G11800, AT2G18780, AT3G25210, AT4G01270, AT3G47020, BTI1, AT3G49410, AUG6,
AT4G35025, AT5G57460, AT2G37580, RIBA3, AT2G38660, AT4G31930, CNGC18, AT2G24320, AT1G79915, AT4G14270, PLA2-GAMMA, AT3G61080, AT1G06210, MIR172b, AT3G61810, EMB175, AT2G43140, AT2G24945, PTP1, AT1G56080, AT3G49930, AT3G17640, ET2, AT3G24860, AT4G33355,
EMB2762, MBAC1, ATCG01200, AT1G17350, AT1G20480, AT1G55625, AT3G62500, TIC21, AT5G65400, AT4G38405, AT1G78560, AT2G21760, CPB, AT3G58140, AT1G21770, PID2, EMB2261, AT2G21290, ARP5, SEC15B, RDR2, AT5G06670, AT1G33290, AT4G25680, AT5G25070,
BTI3, AT4G13500, AT3G26080, U2AF35B, AT1G02750, AT5G11330, SIEL, AT5G50090, LWD2, WRKY15, AT2G05590, TNO1, CLE40, AT3G09730, GATL3, DGK4, AT3G62422, CIB22, AT5G24350, AT1G06730, AT4G29390, Fes1C, SDHAF2, AT5G22794, ADF6,
AT1G21350, Tic20-IV, EMB3143, AT1G03150, AT2G47020, CFIM-25, AT2G34970, AT1G44920, CHR8, LACS6, AT5G27990, CYCP4;1, MS3, AT4G27090, TAF15b, AKR2, AT4G35030, cpHsc70-2, AT4G39150, AT5G01780, AT5G07140, AT3G09580, EDA9, ORC3, AT5G57300,
DEAR3, LCV1, AT3G51980, AT5G42110, AT3G17340, AT5G01350, CKA3, AT5G05330, AT1G48550, AT2G31018, OVA1, AT5G61550, AT2G34300, AT4G27870, AIRP2, PFK2, ILP1, ABCB3, HMGB2, PEX13, MCM9, AT1G22860, AT2G43210, AT3G19940, CR4,
AT3G60810, AT1G62730, AT2G37035, NDP1, AT3G10030, GAUT3, AT5G17270, AT5G13780, AT1G69300, AT1G58684, AT1G08410, SUVH3, AT1G58983, AT3G22980, AT5G47090, FBW2, AT1G12030, AT5G19900, AT5G43870, AT4G37608, AT5G67220, AT1G71760, AT5G14680, AT3G50860, AT2G39020,
HEN2, AT5G18180, GIK, AT4G27100, AT2G33420, AT5G11340, RBL2, ASN3, NDL1, AT5G21020, AT1G24350, AT3G02740, ASHR2, AT5G61865, ASA2, AT1G06200, ABO5, AT1G10310, AT3G01940, AT3G05130, RPS2, AT4G08555, AT1G08280, AT3G01170, AT2G40770,
AT2G40233, GLIP6, AT1G13610, AT3G58660, NDB2, AT3G46450, AT5G38520, AT5G55600, AT4G33905, AT1G14345, AT5G37130, AT5G42825, AT3G06520, RAD54, SERAT1;1, AT1G25360, BSK11, AT2G17020, AT3G15670, AT3G62710, AT5G06360, AT1G18560, AT3G48490, AT3G02760, AT4G02820,
WRKY25, AT3G54510, IMPA-7, AT1G63400, AAT, AT4G14320, SRO5, SS1, PHB2, FASS, AT2G33435, AT5G17380, AT2G22530, AT1G28685, AT4G38260, CGL1, SVR1, ATMG01370, AT5G02815, AT5G55380, RAP2.9, AT2G28920, AT1G01890, AT5G46910, AT4G02250,
RIPK, ERH3, AT2G30350, AT1G08390, AT4G32510, WIP3, AT2G31140, AT3G51940, AT3G47610, EC1.3, CDSP32, ATMG00140, MSH3, AT5G12100, PRORP2, DPMS1, AT5G26890, AT5G66840, RS2Z32, AT3G25430, AT2G23070, AT1G14810, AT2G43235, AT1G20070, CCR3,
SEF, ATCG00930, AT3G26130, AT5G49840, RUS2, AT2G19630, AT1G61770, AT5G61620, SKL2, AT5G61412, PRA1.B2, AT2G22460, AT1G78790, AT1G14590, AT5G17040, AT2G27660, MGT5, RANGAP1, PERK14, AT3G45770, AT1G68568, RBP45A, AT1G55880, AT2G01810, AT5G35580,
AT1G35830, STY2, SRF6, AT5G63830, TGA1, AT5G57310, CBL3, EXO70B2, AT5G52960, AT5G24450, AT5G47660, AT2G23390, AT5G07135, MYB5, AT5G58030, AT3G01790, AT1G08750, AT5G20740, AT5G04670, AT3G07760, AT1G02350, TLP11, PAP15, PME44, AT3G63480,
AT4G20190, AT5G13830, SULA, PDCB5, SK20, AT5G38220, AT5G14850, EC1.5, AT2G21520, PUP16, AT5G06280, UKL3, AT5G62650, AT1G48820, OZS1, AT5G10710, AT1G51550, AT1G05136, AT2G44420, AT3G50130, MRH2, AT3G01800, AT1G53330, CSLG1, AT1G16650,
ELP2, AT4G38052, QUA1, AT5G66060, AT4G25550, ELF4-L1, LCL1, AT4G22580, AT5G58450, AT3G07530, AT3G02270, PDE340, DiT1, AT5G52530, GLT1, AT4G24170, AT2G44735, AT5G01670, ATSUV3, DHAR3, AT1G49140, AT1G60080, ATMG00950, ICE1, AT2G21720,
GSL8, AT2G40010, NAGK, AT1G44780, AT3G42660, OCT3, AT3G09430, AT1G49740, GH3.4, MUM4, AT2G37362, AT2G23120, AT1G05860, VIP3, PIP2;5, AT3G45050, AT1G73340, GSL04, NUFIP, WAG1, GLB1, AT5G02850, AT1G53325, AT2G19410, AT3G19360,
UNE2, AGD6, FBS4, TEX1, AT3G14160, NDL2, MORF6, AT3G02650, AT5G09800, NP1, AT4G23330, AT1G76970, AT3G59980, UMAMIT43-psi, AT1G65950, PGPS2, AT2G20330, AT2G32415, ELF4, AT1G71850, EMB2219, PGM, RABA4B, AT5G44450, Tic20-I,
AT4G14330, VFB1, AT5G18850, AT5G35945, AT2G44040, PAB7, CRF1, AT1G02740, AT2G35040, FAP1, AT1G28530, AT3G06320, AT5G58530, EMB3129, AT1G52220, HB51, ABCI20, AT3G01820, AT2G06960, AT3G03100, AT3G62620, emb2737, AT3G26700, AT5G57370, AT5G55505,
AT4G37380, AT5G41761, AT1G08400, AT5G65495, GLC, FAMT, AT1G03370, RAPTOR1, AT1G72570, PHOS32, AT3G49370, FU, AT2G05752, AT5G19950, AT1G71210, AT3G15260, sks4, AT1G63550, EYE, AT1G12244, AT1G44414, AT3G15160, AT4G01040, AT4G07950, DRT102,
AT3G11460, UCP3, PDIL5-1, AT5G02280, PP2-A15, PPK1, AT3G22070, AT3G12260, AT5G55220, AT4G36370, AT5G41950, ORP1A, AT5G14050, AT1G44960, AT4G20030, AT3G04890, JAZ3, DAA1, AT5G43590, PRP2, AT1G27570, AT1G31870, AT5G64730, AT4G33060, AT3G54000,
GUN4, AT5G46390, AT1G73470, AT3G09720, AGF1, EIF2, MPK9, FHIT, BZIP53, AT3G09860, AT4G09830, AT1G56085, AT2G05755, cPT9, HVA22H, AT2G46490, AT1G34220, AT4G38932, AT2G17630, PHT3;1, E2F1, AT5G35200, UMAMIT42, AT5G57700, AT5G24170,
AT1G73885, AT2G14255, AT5G24650, AT1G11510, AT1G01910, AT4G24160, AT3G11100, AT4G24350, SNM1, ERL2, AT1G15830, AT4G14920, AT1G26160, AT5G11770, AT3G49910, AT3G44190, AT2G36300, AT5G28560, AT2G23118, AT3G49100, MAPKKK15, COS1, AT1G14970, AT5G47690, PEX11E,
AT2G02400, AT5G02450, AT1G15900, AT5G63070, WTF1, AT1G63850, sks5, AT4G01897, AT5G39785, SWI3C, AT5G65170, AT4G00895, CRK24, AT5G10660, AT5G58980, GATA7, PSAH2, AT5G14600, AT4G38050, AT3G58110, PHR1, ABCB22, AMT1;1, CYCP1;1, RKP,
SECE1, MYB87, AT3G58450, TIFY10B, AT5G67010, AT1G01920, AT-IE, ATRAD17, emb1473, GLCAK, AT2G01070, AT2G46120, AT2G44200, AT4G28430, LEJ1, SK21, AT2G01710, ABCB29, AT3G04350, AT1G70150, MAPR2, SRF8, XRN3, AT3G58640, ISPF,
IRX9-L, AT1G24360, AT3G45040, LTPG1, PPa4, AT2G43120, AT1G49170, AT1G70590, AT5G66860, CPK16, CNGC6, AT3G04160, AT4G21065, AT3G18870, APO1, AT3G25150, LBD19, ALF4, AT4G36245, AT1G60740, SLK1, OGG1, AT1G05380, AT5G62840, AMK2,
AT5G62580, AT4G11120, EMB2752, AT4G36580, AT1G62790, ABCB12
